Nitrogen metabolism - Alistipes communis
KEGG pathway acou00910
Organism: Alistipes communis (Prokaryotes > Bacteria > Bacteroidota > Alistipes)
Genes are placed on KEGG's reference pathway by orthology. The organism may not use every step.
Class: Metabolism > Energy metabolism

The biological process of the nitrogen cycle is a complex interplay among different microorganisms catalyzing different reactions, where nitrogen is found in various oxidation states ranging from +5 in nitrate to -3 in ammonia. The core nitrogen cycle involves four reduction pathways and two oxidation pathways. Nitrogen fixation is the process of reducing atmospheric molecular nitrogen to ammonia, a biologically useful reduced form incorporated into amino acids and other vital compounds. The ability of fixing atmospheric nitrogen by the nitrogenase enzyme complex is present in restricted prokaryotes (diazotrophs). The other reduction pathways are assimilatory nitrate reduction and dissimilatory nitrate reduction both for conversion to ammonia, and denitrification. Denitrification is a respiration in which nitrate or nitrite is reduced as a terminal electron acceptor under low oxygen or anoxic conditions, producing gaseous nitrogen compounds (N2, NO and N2O) to the atmosphere. The two oxidation pathways are nitrification and anaerobic ammonium oxidation (anammox). Nitrification is the oxidation of ammonia (NH3) with oxygen into nitrite followed by the oxidation of nitrite into nitrate. The first step is performed by ammonia-oxidizing microorganisms (e.g., Nitrosomonas and Nitrosococcus) and the second step by nitrite-oxidizing microorganisms (e.g., Nitrobacter). Anammox is a biochemical process of oxidizing ammonium (NH4+) into dinitrogen gas (N2) using nitrite as an electron acceptor. It occurs in the anammoxosome, a membrane bound compartment inside the cytoplasm, of anammox bacteria (e.g., Planctomycetes).

## Reactions
* Ammonia => L-Glutamine. ATP + L-Glutamate + Ammonia <=> ADP + Orthophosphate + L-Glutamine (R00253, EC 6.3.1.2). Catalysed by glutamine synthetase: A5CBH24_17490.
* L-Glutamate <=> Ammonia. L-Glutamate + NADP+ + H2O <=> 2-Oxoglutarate + Ammonia + NADPH + H+ (R00248, EC 1.4.1.13, 1.4.1.4). Catalysed by glutamate dehydrogenase (NADP+): gdhB (A5CBH24_08370), gdhA (A5CBH24_15860); glutamate synthase (NADPH) small chain: A5CBH24_04920.
* L-Glutamine => L-Glutamate. 2 L-Glutamate + NADP+ <=> L-Glutamine + 2-Oxoglutarate + NADPH + H+ (R00114, EC 1.4.1.13). Catalysed by glutamate synthase (NADPH) small chain: A5CBH24_04920.
* 2-Nitropropane => Nitrite. Ethylnitronate + Oxygen + Reduced FMN <=> Acetaldehyde + Nitrite + FMN + H2O (R00025, EC 1.13.12.16). Catalysed by nitronate monooxygenase: A5CBH24_01770.
